# Vesicle trafficking > endocytic trafficking > ESCRT-mediated sorting > VPS4-VTA1 ESCRT-disassembly complex

Organism: Triticum aestivum
Source: MapMan bin assignment (PLAZA 5.0)

Vesicle trafficking > endocytic trafficking > ESCRT-mediated sorting > VPS4-VTA1 ESCRT-disassembly complex > ATPase component VPS4/SKD1 (6):
LOC123060014, LOC123068487, LOC123076987, LOC123132363, LOC123136415, LOC123141264

Vesicle trafficking > endocytic trafficking > ESCRT-mediated sorting > VPS4-VTA1 ESCRT-disassembly complex > regulatory component VTA1 (3):
- LOC123171573 (protein HOMOLOG OF MAMMALIAN LYST-INTERACTING PROTEIN 5)
- LOC123162070 (protein HOMOLOG OF MAMMALIAN LYST-INTERACTING PROTEIN 5)
- LOC123150513 (protein HOMOLOG OF MAMMALIAN LYST-INTERACTING PROTEIN 5)

Identifier: 22.4.1.4
Parent bin: Vesicle trafficking > endocytic trafficking > ESCRT-mediated sorting
Child terms with annotated genes: Vesicle trafficking > endocytic trafficking > ESCRT-mediated sorting > VPS4-VTA1 ESCRT-disassembly complex > ATPase component VPS4/SKD1 (6); Vesicle trafficking > endocytic trafficking > ESCRT-mediated sorting > VPS4-VTA1 ESCRT-disassembly complex > regulatory component VTA1 (3)
